Organism: Pseudidiomarina indica. Proteins placed by automatic annotation (unreviewed entries).

Sub-pathway: UDP from UMP (UMPK route)
Step 1 of 1: UMP kinase (EC 2.7.4.22). Genes: pyrH (SAMN02927930_00306, A0A1G6AEK6)
  UMP + ATP = UDP + ADP [RHEA:24400]

Sub-pathway: CTP from UDP
Step 2 of 2: CTP synthase (glutamine hydrolyzing) (EC 6.3.4.2). Genes: pyrG (SAMN02927930_00267, A0A1G6AC19)
  UTP + L-glutamine + ATP + H2O = CTP + L-glutamate + ADP + phosphate + 2 H(+) [RHEA:26426]
  L-glutamine + H2O = L-glutamate + NH4(+) [RHEA:15889]
  UTP + NH4(+) + ATP = CTP + ADP + phosphate + 2 H(+) [RHEA:16597]

Pathway: CTP biosynthesis via de novo pathway (pyrimidine metabolism) in Pseudidiomarina indica.
